Vesicle trafficking > exocytic trafficking > Exocyst complex > component EXO84
Olea europaea, MapMan bin assignment (PLAZA 5.0)

Identifier: 22.5.1.8
Parent bin: Vesicle trafficking > exocytic trafficking > Exocyst complex

Genes assigned to this bin (4):
Oeu055802.1, Oeu029616.1, Oeu050063.1, Oeu044549.2
